Secondary metabolism

Organism: Lactuca sativa
Source: Plant Reactome R-LSA-2744344; GO: secondary metabolite biosynthetic process (GO:0044550)

Inferred computationally, by protein orthology, from the curated rice pathway; names of forms and residue numbers follow that pathway's proteins.

Parent pathway: Metabolism and regulation
Child pathways:
- 13-LOX and 13-HPL pathway
- Anthocyanin biosynthesis (delphinidin 3-O-glucoside)
- Anthocyanin biosynthesis (pelargonidin 3-O-glucoside, cyanidin 3-O-glucoside)
- Carotenoid biosynthesis
- Coumarin biosynthesis (via 2-coumarate)
- Divinyl ether biosynthesis II (13-LOX)
- Ent-kaurene biosynthesis
- Flavonoid biosynthesis
- Galactosylcyclitol biosynthesis
- Geranylgeranyldiphosphate biosynthesis II (plastidic)
- Hydroxycinnamic acid serotonin amides biosynthesis
- Kievitone biosynthesis
- Lactucaxanthin biosynthesis
- Leucodelphinidin biosynthesis
- Leucopelargonidin and leucocyanidin biosynthesis
- Linear furanocoumarin biosynthesis
- Lycopene catabolism
- Maackiain biosynthesis
- Medicarpin biosynthesis
- Mevalonate pathway
- Momilactone biosynthesis
- Monoterpene biosynthesis
- Myo-inositol biosynthesis
- Oleoresin monoterpene volatiles biosynthesis
- Oleoresin sesquiterpene volatiles biosynthesis
- Oryzalexin A-F biosynthesis
- Oryzalexin S biosynthesis
- Oryzalide A biosynthesis
- Phaseic acid biosynthesis
- Phenylpropanoid biosynthesis, initial reactions
- Phenylpropanoid biosynthesis
- Phytic acid biosynthesis
- Phytocassane biosynthesis
- Phytyl-PP biosynthesis
- Pinobanksin biosynthesis
- Polyisoprenoid biosynthesis
- Resveratrol biosynthesis
- Salicylate biosynthesis
- Secologanin and strictosidine biosynthesis
- Sterol biosynthesis
- Suberin biosynthesis
- Tricin biosynthesis
- UDP-N-acetylgalactosamine biosynthesis
- Wighteone and luteone biosynthesis

Participating genes (sub-pathways included) (136): gene-LSAT_0X7601, gene-LSAT_1X105621, gene-LSAT_1X18980, gene-LSAT_1X19040, gene-LSAT_1X38321, gene-LSAT_1X43720, gene-LSAT_1X52661, gene-LSAT_1X53540, gene-LSAT_1X53600, gene-LSAT_1X66921, gene-LSAT_1X66961, gene-LSAT_1X77841, gene-LSAT_2X104600, gene-LSAT_2X106520, gene-LSAT_2X106540, gene-LSAT_2X16021, gene-LSAT_2X17540, gene-LSAT_2X34301, gene-LSAT_2X64361, gene-LSAT_2X66000, gene-LSAT_2X66260, gene-LSAT_2X71880, gene-LSAT_2X73420, gene-LSAT_2X74261, gene-LSAT_2X74501, gene-LSAT_2X76880, gene-LSAT_2X92181, gene-LSAT_3X126161, gene-LSAT_3X18841, gene-LSAT_3X20400, gene-LSAT_3X22001, gene-LSAT_3X4300, gene-LSAT_3X461, gene-LSAT_3X47540, gene-LSAT_3X67861, gene-LSAT_3X69080, gene-LSAT_3X73580, gene-LSAT_3X74560, gene-LSAT_3X90761, gene-LSAT_4X108620, gene-LSAT_4X108640, gene-LSAT_4X108700, gene-LSAT_4X108780, gene-LSAT_4X139401, gene-LSAT_4X139881, gene-LSAT_4X140101, gene-LSAT_4X140200, gene-LSAT_4X152320, gene-LSAT_4X152541, gene-LSAT_4X152601, gene-LSAT_4X30681, gene-LSAT_4X30740, gene-LSAT_4X30941, gene-LSAT_4X31180, gene-LSAT_4X31520, gene-LSAT_4X50160, gene-LSAT_4X50200, gene-LSAT_4X50280, gene-LSAT_4X53121, gene-LSAT_4X63300, gene-LSAT_4X66380, gene-LSAT_4X68260, gene-LSAT_4X85240, gene-LSAT_4X86561, gene-LSAT_4X87180, gene-LSAT_4X93560, gene-LSAT_5X108680, gene-LSAT_5X122201, gene-LSAT_5X126281, gene-LSAT_5X128461, gene-LSAT_5X137241, gene-LSAT_5X156300, gene-LSAT_5X158440, gene-LSAT_5X159240, gene-LSAT_5X181020, gene-LSAT_5X19701, gene-LSAT_5X2060, gene-LSAT_5X22780, gene-LSAT_5X23101, gene-LSAT_5X41441, gene-LSAT_5X44981, gene-LSAT_5X63400, gene-LSAT_5X64040, gene-LSAT_5X6480, gene-LSAT_5X68320, gene-LSAT_5X8960, gene-LSAT_5X9201, gene-LSAT_6X111021, gene-LSAT_6X12841, gene-LSAT_6X17921, gene-LSAT_6X20300, gene-LSAT_6X31000, gene-LSAT_6X31080, gene-LSAT_6X43520, gene-LSAT_6X49500, gene-LSAT_6X49560, gene-LSAT_6X49680, gene-LSAT_6X50520, gene-LSAT_6X50680, gene-LSAT_6X50720, gene-LSAT_6X55280, gene-LSAT_6X66461, gene-LSAT_6X77061, gene-LSAT_6X80320, gene-LSAT_6X92500, gene-LSAT_7X104681, gene-LSAT_7X114941, gene-LSAT_7X12880, gene-LSAT_7X29060, gene-LSAT_7X30341, gene-LSAT_7X37701, gene-LSAT_7X96441, gene-LSAT_8X112280, gene-LSAT_8X115041, gene-LSAT_8X115061, gene-LSAT_8X122660, gene-LSAT_8X128660, gene-LSAT_8X129040, gene-LSAT_8X129061, gene-LSAT_8X129360, gene-LSAT_8X1461, gene-LSAT_8X26061, gene-LSAT_8X83161, gene-LSAT_8X99521, gene-LSAT_9X101820, gene-LSAT_9X108760, gene-LSAT_9X108840, gene-LSAT_9X111281, gene-LSAT_9X13740, gene-LSAT_9X14160, gene-LSAT_9X3541, gene-LSAT_9X48281, gene-LSAT_9X68321, gene-LSAT_9X70860, gene-LSAT_9X97280, gene-LSAT_9X97761